Organism: Aliigemmobacter aestuarii. Proteins placed by automatic annotation (unreviewed entries).

Sub-pathway: 2-oxobutanoate from L-threonine
Step 1 of 1: threonine ammonia-lyase (EC 4.3.1.19). Genes: ilvA (E7811_07130, A0A4S3MTJ6)
  L-threonine = 2-oxobutanoate + NH4(+) [RHEA:22108]

Sub-pathway: 2-oxobutanoate from pyruvate
Step 1 of 3: (R)-citramalate synthase (EC 2.3.3.21). Genes: E7811_13440 (A0A4S3MLM5)
  pyruvate + acetyl-CoA + H2O = (3R)-citramalate + CoA + H(+) [RHEA:19045]

Sub-pathway: L-isoleucine from 2-oxobutanoate
Step 1 of 4: acetolactate synthase (EC 2.2.1.6). Genes: E7811_12225 (A0A4S3MM80), ilvN (E7811_12220, A0A4S3MMK1)
  2 pyruvate + H(+) = (2S)-2-acetolactate + CO2 [RHEA:25249]
Step 2 of 4: ketol-acid reductoisomerase (NADP(+)) (EC 1.1.1.86); ketol-acid reductoisomerase [NAD(P)(+)] (EC 1.1.1.383). Genes: ilvC (E7811_14490, A0A4S3MK38)
  (2R)-2,3-dihydroxy-3-methylbutanoate + NADP(+) = (2S)-2-acetolactate + NADPH + H(+) [RHEA:22068]
  (2R,3R)-2,3-dihydroxy-3-methylpentanoate + NADP(+) = (S)-2-ethyl-2-hydroxy-3-oxobutanoate + NADPH + H(+) [RHEA:13493]
Step 3 of 4: dihydroxy-acid dehydratase (EC 4.2.1.9). Genes: ilvD (E7811_08430, A0A4S3MSY8)
  (2R)-2,3-dihydroxy-3-methylbutanoate = 3-methyl-2-oxobutanoate + H2O [RHEA:24809]
  (2R,3R)-2,3-dihydroxy-3-methylpentanoate = (S)-3-methyl-2-oxopentanoate + H2O [RHEA:27694]
Step 4 of 4: branched-chain-amino-acid transaminase (EC 2.6.1.42). Genes: ilvE (E7811_06595, A0A4V3V0U6)
  L-leucine + 2-oxoglutarate = 4-methyl-2-oxopentanoate + L-glutamate [RHEA:18321]
  L-valine + 2-oxoglutarate = 3-methyl-2-oxobutanoate + L-glutamate [RHEA:24813]
  L-isoleucine + 2-oxoglutarate = (S)-3-methyl-2-oxopentanoate + L-glutamate [RHEA:24801]

Pathway: L-isoleucine biosynthesis (amino-acid biosynthesis) in Aliigemmobacter aestuarii.
